EMBL GEMs Lactobacillus senioris DSM 24302 JCM 17472: Transport, extracellular
Organism: Lactobacillus senioris DSM 24302 JCM 17472
32 reactions and 17 genes.
The model file names no subsystems; reactions are grouped by the subsystem or pathway that their identifiers have in BiGG, VMH, KEGG or MetaCyc, so a group may be only a fragment of its pathway.

reaction | equation | compartment | EC | gene rule | PMID
ACALDt: Acetaldehyde reversible transport | Acetaldehyde [extracellular space] <-> Acetaldehyde [cytosol] | several | - | none (spontaneous) | -
ARAB_Dt: D arabinose reversible transport | D Arabinose [extracellular space] <-> D Arabinose [cytosol] | several | - | - | -
ARGt2r: L arganine reversible transport via proton symport | L-Arginine [extracellular space] + H+ [extracellular space] -> L-Arginine [cytosol] + H+ [cytosol] | several | - | WP_056977329.1 | -
BUTt2r: Butyrate transport via proton symport, reversible | Butyrate (n-C4:0) [extracellular space] + H+ [extracellular space] <-> Butyrate (n-C4:0) [cytosol] + H+ [cytosol] | several | - | - | -
BZt: Benzoate transport (diffusion) | Benzoate [extracellular space] <-> Benzoate [cytosol] | several | - | none (spontaneous) | -
CHLt2: Choline transport via proton symport | Choline [extracellular space] + H+ [extracellular space] <-> Choline [cytosol] + H+ [cytosol] | several | - | - | -
CO2t: CO2 transporter via diffusion | CO2 [extracellular space] <-> CO2 [cytosol] | several | - | none (spontaneous) | -
CYTDt4: Cytidine transport in via sodium symport | Cytidine [extracellular space] + Sodium [extracellular space] -> Cytidine [cytosol] + Sodium [cytosol] | several | - | WP_056977783.1 | -
DAPabc: M-diaminopimelic acid ABC transport | ATP [cytosol] + H2O [cytosol] + Meso-2,6-Diaminoheptanedioate [extracellular space] -> Meso-2,6-Diaminoheptanedioate [cytosol] + ADP [cytosol] + H+ [cytosol] + Phosphate [cytosol] | several | - | - | -
GLYALDt: Glyceraldehyde facilitated diffusion | D-Glyceraldehyde [extracellular space] <-> D-Glyceraldehyde [cytosol] | several | - | WP_056977739.1 or WP_056978808.1 | -
GLYCt: Glycerol transport via channel | Glycerol [cytosol] <-> Glycerol [extracellular space] | several | - | WP_056977739.1 or WP_056978797.1 or WP_056978808.1 | -
GLYt2r: Glycine reversible transport via proton symport | Glycine [extracellular space] + H+ [extracellular space] <-> Glycine [cytosol] + H+ [cytosol] | several | - | WP_056978252.1 | -
GUAt2r: Guanine reversible transport via proton symport | Guanine [extracellular space] + H+ [extracellular space] -> Guanine [cytosol] + H+ [cytosol] | several | - | WP_056977242.1 or WP_056977785.1 | -
H2Ot: H2O transport via diffusion | H2O [extracellular space] <-> H2O [cytosol] | several | - | WP_056978808.1 (can also be spontaneous) | -
H2St | Hydrogen sulfide [extracellular space] <-> Hydrogen sulfide [cytosol] | several | - | none (spontaneous) | -
HXANt2r: Hypoxanthine reversible transport via proton symport | H+ [extracellular space] + Hypoxanthine [extracellular space] -> H+ [cytosol] + Hypoxanthine [cytosol] | several | - | WP_056977242.1 or WP_056977785.1 | -
Kt2r: Potassium reversible transport  via proton symport | H+ [extracellular space] + Potassium [extracellular space] -> H+ [cytosol] + Potassium [cytosol] | several | - | WP_054671629.1 | -
LYSt2r: L lysine reversible transport via proton symport | H+ [extracellular space] + L-Lysine [extracellular space] -> H+ [cytosol] + L-Lysine [cytosol] | several | - | WP_056978589.1 | -
NACt: Nicotinic acid transport | Nicotinate [extracellular space] -> Nicotinate [cytosol] | several | - | - | -
NAt3_1: Sodium proton antiporter  HNA is 11 | Sodium [cytosol] + H+ [extracellular space] -> H+ [cytosol] + Sodium [extracellular space] | several | - | WP_056977726.1 or WP_056978116.1 | -
NAt3_15: Sodium proton antiporter (H:NA is 1.5) | 2 Sodium [cytosol] + 3 H+ [extracellular space] -> 3 H+ [cytosol] + 2 Sodium [extracellular space] | several | - | WP_056977420.1 or WP_082620546.1 | -
NH4t: Ammonia reversible transport | Ammonium [extracellular space] <-> Ammonium [cytosol] | several | - | none (spontaneous) | -
O2t: O2 transport  diffusion | O2 [extracellular space] <-> O2 [cytosol] | several | - | none (spontaneous) | -
PNTOt2: Pantothenate reversible transport via proton symport | H+ [extracellular space] + (R)-Pantothenate [extracellular space] <-> H+ [cytosol] + (R)-Pantothenate [cytosol] | several | - | - | -
PTRCORNt7: Putrescine/ornithine antiporter | Ornithine [cytosol] + Putrescine [extracellular space] <-> Putrescine [cytosol] + Ornithine [extracellular space] | several | - | WP_056977667.1 | -
SPMDt3: Spermidine transport out via proton antiport | Spermidine [cytosol] + H+ [extracellular space] -> H+ [cytosol] + Spermidine [extracellular space] | several | - | WP_056977648.1 | -
SUCCt3: Succinate transport out via proton antiport | Succinate [cytosol] + H+ [extracellular space] -> H+ [cytosol] + Succinate [extracellular space] | several | - | - | -
THMDt4: Thymidine transport in via sodium symport | Sodium [extracellular space] + Thymidine [extracellular space] -> Sodium [cytosol] + Thymidine [cytosol] | several | - | WP_056977783.1 | -
THMt2: Thiamine transport in via proton symport | H+ [extracellular space] + Thiamin [extracellular space] -> H+ [cytosol] + Thiamin [cytosol] | several | - | - | -
UREAt: Urea transport via facilitate diffusion | Urea [extracellular space] <-> Urea [cytosol] | several | - | WP_056977739.1 or WP_056978808.1 | -
URIt4: Uridine transport in via sodium symport | Sodium [extracellular space] + Uridine [extracellular space] -> Sodium [cytosol] + Uridine [cytosol] | several | - | WP_056977783.1 | -
XANt: Xanthine reversible transport | Xanthine [extracellular space] <-> Xanthine [cytosol] | several | - | WP_056977689.1 | -

Genes: WP_056977329.1, WP_056977783.1, WP_056977739.1, WP_056978808.1, WP_056978797.1, WP_056978252.1, WP_056977242.1, WP_056977785.1, WP_054671629.1, WP_056978589.1, WP_056977726.1, WP_056978116.1, WP_056977420.1, WP_082620546.1, WP_056977667.1, WP_056977648.1, WP_056977689.1